Organism: Asparagus officinalis
Source: MapMan bin assignment (PLAZA 5.0)

Genes assigned to this bin (1):
- evm.TU.AsparagusV1_08.2244.V1.1

MapMan bin: RNA processing > pre-mRNA splicing > U12-type-intron-specific minor spliceosome > U11 small nuclear ribonucleoprotein particle (snRNP) > protein factor (U11-48K)
Identifier: 16.2.4.1.2
Parent bin: RNA processing > pre-mRNA splicing > U12-type-intron-specific minor spliceosome > U11 small nuclear ribonucleoprotein particle (snRNP)
